# Glutathione metabolism - Streptococcus suivaginalis
KEGG pathway ssuv00480
Organism: Streptococcus suivaginalis (Prokaryotes > Bacteria > Bacilli > Streptococcus)
Genes are placed on KEGG's reference pathway by orthology. The organism may not use every step.
Only part of this genome's gene assignments is listed here.
Class: Metabolism > Metabolism of other amino acids

Reactions
  L-Glutamate => gamma-L-Glutamyl-L-cysteine. ATP + L-Glutamate + L-Cysteine <=> ADP + Orthophosphate + gamma-L-Glutamyl-L-cysteine (R00894, EC 6.3.2.2). Catalysed by glutamate---cysteine ligase / glutathione synthase: gshAB (PXH68_08385).
  gamma-L-Glutamyl-L-cysteine => Glutathione. ATP + gamma-L-Glutamyl-L-cysteine + Glycine <=> ADP + Orthophosphate + Glutathione (R00497, EC 6.3.2.3). Catalysed by glutamate---cysteine ligase / glutathione synthase: gshAB.
  NADPH + Glutathione disulfide => NADP+ + Glutathione. 2 Glutathione + NADP+ <=> Glutathione disulfide + NADPH + H+ (R00115, EC 1.8.1.7). Catalysed by glutathione reductase (NADPH): gor (PXH68_02715).
  NADP+ => NADPH. Isocitrate + NADP+ <=> 2-Oxoglutarate + CO2 + NADPH + H+ (R00267, EC 1.1.1.42). Catalysed by isocitrate dehydrogenase: icd (PXH68_05765).
  NADP+ => NADPH. 6-Phospho-D-gluconate + NADP+ <=> D-Ribulose 5-phosphate + CO2 + NADPH + H+ (R01528, EC 1.1.1.44). Catalysed by 6-phosphogluconate dehydrogenase: gndA (PXH68_07320).
  NADP+ => NADPH. beta-D-Glucose 6-phosphate + NADP+ <=> D-Glucono-1,5-lactone 6-phosphate + NADPH + H+ (R02736, EC 1.1.1.363, 1.1.1.49). Catalysed by glucose-6-phosphate 1-dehydrogenase: zwf (PXH68_05680).
  Putrescine => Spermidine. S-Adenosylmethioninamine + Putrescine <=> 5'-Methylthioadenosine + Spermidine (R01920, EC 2.5.1.16). Catalysed by spermidine synthase: speE (PXH68_03490).
  Cadaverine => Aminopropylcadaverine. S-Adenosylmethioninamine + Cadaverine <=> 5'-Methylthioadenosine + Aminopropylcadaverine (R08359, EC 2.5.1.16). Catalysed by spermidine synthase: speE.
